Organism: Mus musculus (translated from human by orthology)

Regulation collected from pathway and interaction resources:
Phosphorylation at Ser583 by Csnk2a1 [PhosphoSite]
Phosphorylation at Ser882 by Mtor [PhosphoSite]
Phosphorylation at Ser972 by Csnk2a1 [PhosphoSite]
Phosphorylation at Ser1155 by Csnk2a1 [PhosphoSite]
Phosphorylation at Ser1232 by Cdk1 [HPRD, KEA, PhosphoSite, RLIMS-P, SIGNOR, phosphoELM; PMID 11584018, 17570479, 16081423]; Prkaca [PhosphoSite]
Phosphorylation at Ser1265 by Cdk1 [HPRD, KEA, SIGNOR, phosphoELM; PMID 11584018]; Prkaca [PhosphoSite]

Target: Cux1
Identifier: P53564
Protein name: Homeobox protein cut-like 1